Pathway: Lysine degradation - Chaetura pelagica (chimney swift)
KEGG pathway cpea00310
Organism: Chaetura pelagica (chimney swift) (Eukaryotes > Animals > Birds > other Neoaves)
Derived from the reference map by orthology, which does not show that the pathway is active here.
Class: Metabolism > Amino acid metabolism

Lysine degradation, lysine => saccharopine => acetoacetyl-CoA (module M00032, partly present)
1. L-Lysine => N6-(L-1,3-Dicarboxypropyl)-L-lysine. N6-(L-1,3-Dicarboxypropyl)-L-lysine + NADP+ + H2O <=> L-Lysine + 2-Oxoglutarate + NADPH + H+ (R00716, EC 1.5.1.8). Catalysed by alpha-aminoadipic semialdehyde synthase: AASS (104394675).
2. N6-(L-1,3-Dicarboxypropyl)-L-lysine <=> L-2-Aminoadipate 6-semialdehyde. N6-(L-1,3-Dicarboxypropyl)-L-lysine + NAD+ + H2O <=> L-Glutamate + L-2-Aminoadipate 6-semialdehyde + NADH + H+ (R02313, EC 1.5.1.9). Catalysed by alpha-aminoadipic semialdehyde synthase: AASS.
3. L-2-Aminoadipate 6-semialdehyde => L-2-Aminoadipate. L-2-Aminoadipate 6-semialdehyde + NAD+ + H2O <=> L-2-Aminoadipate + NADH + H+ (R03102, EC 1.2.1.31). Catalysed by aldehyde dehydrogenase family 7 member A1: ALDH7A1 (104391245). Alternatively: L-2-Aminoadipate 6-semialdehyde + NADP+ + H2O <=> L-2-Aminoadipate + NADPH + H+ (R03103, EC 1.2.1.31). Catalysed by aldehyde dehydrogenase family 7 member A1: ALDH7A1.
4. L-2-Aminoadipate <=> 2-Oxoadipate. L-2-Aminoadipate + 2-Oxoglutarate <=> 2-Oxoadipate + L-Glutamate (R01939, EC 2.6.1.39). Catalysed by kynurenine/2-aminoadipate aminotransferase: AADAT (104387228).
5. 2-Oxoadipate + Enzyme N6-(lipoyl)lysine => [Dihydrolipoyllysine-residue succinyltransferase] S-glutaryldihydrolipoyllysine. 2-Oxoadipate + Enzyme N6-(lipoyl)lysine <=> [Dihydrolipoyllysine-residue succinyltransferase] S-glutaryldihydrolipoyllysine + CO2 (R01940, EC 1.2.4.-). Catalysed by 2-oxoadipate dehydrogenase E1 component: DHTKD1 (104391942). Alternatively: 2-Oxoadipate + Thiamin diphosphate <=> 4-Carboxy-1-hydroxybutyryl-ThPP + CO2 (R13166, EC 1.2.4.-). Catalysed by 2-oxoadipate dehydrogenase E1 component: DHTKD1. Then: 4-Carboxy-1-hydroxybutyryl-ThPP + Enzyme N6-(lipoyl)lysine <=> [Dihydrolipoyllysine-residue succinyltransferase] S-glutaryldihydrolipoyllysine + Thiamin diphosphate (R13167, EC 1.2.4.-). Catalysed by 2-oxoadipate dehydrogenase E1 component: DHTKD1.
6. [Dihydrolipoyllysine-residue succinyltransferase] S-glutaryldihydrolipoyllysine => Glutaryl-CoA. Glutaryl-CoA + Enzyme N6-(dihydrolipoyl)lysine <=> CoA + [Dihydrolipoyllysine-residue succinyltransferase] S-glutaryldihydrolipoyllysine (R02571, EC 2.3.1.61). Catalysed by 2-oxoglutarate dehydrogenase E2 component (dihydrolipoamide succinyltransferase): DLST (104385432).
* Alternative to steps 5-6: 2-Oxoadipate => Glutaryl-CoA. 2-Oxoadipate + CoA + NAD+ <=> Glutaryl-CoA + CO2 + NADH + H+ (R01933, EC 1.2.1.-). Catalysed by dihydrolipoyl dehydrogenase: DLD (104387982); 2-oxoglutarate dehydrogenase E2 component (dihydrolipoamide succinyltransferase): DLST; 2-oxoadipate dehydrogenase E1 component: DHTKD1.
7. New starting compound: Enzyme N6-(dihydrolipoyl)lysine => Enzyme N6-(lipoyl)lysine. Enzyme N6-(dihydrolipoyl)lysine + NAD+ <=> Enzyme N6-(lipoyl)lysine + NADH + H+ (R07618, EC 1.8.1.4). Catalysed by dihydrolipoyl dehydrogenase: DLD.
8. From the product of step 6: Glutaryl-CoA => Crotonoyl-CoA. Reaction R02488. No gene is listed for this step.
9. Crotonoyl-CoA => (S)-3-Hydroxybutanoyl-CoA. (S)-3-Hydroxybutanoyl-CoA <=> Crotonoyl-CoA + H2O (R03026, EC 4.2.1.17). Catalysed by enoyl-CoA hydratase / 3-hydroxyacyl-CoA dehydrogenase / 3,2-trans-enoyl-CoA isomerase: EHHADH (104385120); enoyl-CoA hydratase / long-chain 3-hydroxyacyl-CoA dehydrogenase: HADHA (104392771).
10. (S)-3-Hydroxybutanoyl-CoA <=> Acetoacetyl-CoA. (S)-3-Hydroxybutanoyl-CoA + NAD+ <=> Acetoacetyl-CoA + NADH + H+ (R01975, EC 1.1.1.35). Catalysed by 3-hydroxyacyl-CoA dehydrogenase: HADH (104394509); enoyl-CoA hydratase / 3-hydroxyacyl-CoA dehydrogenase / 3,2-trans-enoyl-CoA isomerase: EHHADH.

Further reactions
* Acetoacetyl-CoA => Acetyl-CoA. 2 Acetyl-CoA <=> CoA + Acetoacetyl-CoA (R00238, EC 2.3.1.9). Catalysed by acetyl-CoA C-acetyltransferase: ACAT1 (104390318), ACAT2 (104390786).
* L-Pipecolate => (S)-2,3,4,5-Tetrahydropyridine-2-carboxylate. L-Pipecolate + Oxygen <=> (S)-2,3,4,5-Tetrahydropyridine-2-carboxylate + Hydrogen peroxide (R02204, EC 1.5.3.7). Catalysed by sarcosine oxidase / L-pipecolate oxidase: PIPOX (104388864).
* Protein lysine => Procollagen 5-hydroxy-L-lysine. Protein lysine + 2-Oxoglutarate + Oxygen <=> Procollagen 5-hydroxy-L-lysine + Succinate + CO2 (R03376, EC 1.14.11.4). Catalysed by procollagen-lysine,2-oxoglutarate 5-dioxygenase 1: PLOD1 (104395432); procollagen-lysine,2-oxoglutarate 5-dioxygenase 2: PLOD2 (104392265).
* Procollagen 5-hydroxy-L-lysine => 5-(D-Galactosyloxy)-L-lysine-procollagen. UDP-alpha-D-galactose + Procollagen 5-hydroxy-L-lysine <=> UDP + 5-(D-Galactosyloxy)-L-lysine-procollagen (R03380, EC 2.4.1.50). Catalysed by collagen beta-1,O-galactosyltransferase: COLGALT2 (104386109).
* L-Hydroxylysine => 5-Phosphooxy-L-lysine. GTP + L-Hydroxylysine <=> GDP + 5-Phosphooxy-L-lysine (R03378, EC 2.7.1.81). Catalysed by hydroxylysine kinase: HYKK (104385972).
* 5-Phosphooxy-L-lysine => L-2-Aminoadipate 6-semialdehyde. 5-Phosphooxy-L-lysine + H2O <=> L-2-Aminoadipate 6-semialdehyde + Ammonia + Orthophosphate (R10270, EC 4.2.3.134). Catalysed by 5-phosphonooxy-L-lysine phospho-lyase: PHYKPL (104386616).
* Protein lysine => Protein N6-methyl-L-lysine. Protein lysine + S-Adenosyl-L-methionine <=> Protein N6-methyl-L-lysine + S-Adenosyl-L-homocysteine (R03875, EC 2.1.1.354, 2.1.1.355, 2.1.1.356, 2.1.1.357, 2.1.1.359, 2.1.1.360, 2.1.1.361, 2.1.1.364, 2.1.1.367, 2.1.1.370, 2.1.1.371, 2.1.1.60). Catalysed by [histone H3]-lysine9 N-methyltransferase (ecotropic virus integration site 1 protein): MECOM (104396836); [histone H3]-lysine4 N-trimethyltransferase ASH1L: ASH1L (104387244); [histone H3]-lysine4 N-trimethyltransferase MLL1: KMT2A (104398655); [histone H3]-lysine4 N-trimethyltransferase MLL3: KMT2C (104396186); [histone H3]-lysine4 N-trimethyltransferase MLL5: KMT2E (104394278); [histone H3]-lysine9 N-trimethyltransferase SUV39H: SUV39H2 (104391931); [histone H3]-lysine9 N-trimethyltransferase EHMT: EHMT1 (104385814); [histone H3]-lysine4 N-trimethyltransferase SETD1: SETD1B (104389444); [histone H3]-lysine36 N-trimethyltransferase: SETD2 (104387994); [histone H3]-lysine36 N-dimethyltransferase NSD2: NSD2 (104391025); [histone H3]-lysine4 N-dimethyltransferase / [histone H3]-lysine27 N-dimethyltransferase: NSD3 (104384842); [histone H3]-lysine4/36 N-trimethyltransferase SMYD: SMYD3 (104394960), SMYD2 (104386225), SMYD1 (104386930); [histone H3]-lysine79 N-trimethyltransferase: DOT1L (104392136); [histone H4]-lysine20 N-methyltransferase SETD8: KMT5A (104388755); [histone H3]-lysine27 N-trimethyltransferase EZH2: EZH2 (104392172); [histone H3]-lysine4 N-methyltransferase: SETD7 (104398836); [histone H3]-lysine9 N-trimethyltransferase PRDM2: PRDM2 (104395423); [histone H3]-lysine36 N-dimethyltransferase SETMAR: 104393850; [histone H3]-lysine36 N-dimethyltransferase NSD1: NSD1 (104392668); [histone H3]-lysine27 N-trimethyltransferase EZH1: EZH1 (104385652); [histone H3]-lysine9 N-trimethyltransferase SETDB2: SETDB2 (104390014); calmodulin-lysine N-methyltransferase: CAMKMT (104395253); [histone H4]-lysine20 N-methyltransferase PRDM6: PRDM6 (104391240); [histone H3]-lysine9 N-methyltransferase: PRDM16 (104395576).
* Protein N6-methyl-L-lysine => Protein N6,N6-dimethyl-L-lysine. S-Adenosyl-L-methionine + Protein N6-methyl-L-lysine <=> S-Adenosyl-L-homocysteine + Protein N6,N6-dimethyl-L-lysine (R04866, EC 2.1.1.354, 2.1.1.355, 2.1.1.356, 2.1.1.357, 2.1.1.359, 2.1.1.360, 2.1.1.362, 2.1.1.370, 2.1.1.371, 2.1.1.60). Catalysed by [histone H3]-lysine4 N-trimethyltransferase ASH1L: ASH1L; [histone H3]-lysine4 N-trimethyltransferase MLL1: KMT2A; [histone H3]-lysine4 N-trimethyltransferase MLL3: KMT2C; [histone H3]-lysine4 N-trimethyltransferase MLL5: KMT2E; [histone H3]-lysine9 N-trimethyltransferase SUV39H: SUV39H2; [histone H3]-lysine9 N-trimethyltransferase EHMT: EHMT1; [histone H3]-lysine4 N-trimethyltransferase SETD1: SETD1B; [histone H3]-lysine36 N-trimethyltransferase: SETD2; [histone H3]-lysine36 N-dimethyltransferase NSD2: NSD2; [histone H3]-lysine4 N-dimethyltransferase / [histone H3]-lysine27 N-dimethyltransferase: NSD3; [histone H3]-lysine4/36 N-trimethyltransferase SMYD: SMYD3, SMYD2, SMYD1; [histone H3]-lysine79 N-trimethyltransferase: DOT1L; [histone H4]-N-methyl-L-lysine20 N-methyltransferase: KMT5B (104387645); [histone H3]-lysine27 N-trimethyltransferase EZH2: EZH2; [histone H3]-lysine9 N-trimethyltransferase PRDM2: PRDM2; [histone H3]-lysine36 N-dimethyltransferase SETMAR: 104393850; [histone H3]-lysine36 N-dimethyltransferase NSD1: NSD1; [histone H3]-lysine27 N-trimethyltransferase EZH1: EZH1; [histone H3]-lysine9 N-trimethyltransferase SETDB2: SETDB2; calmodulin-lysine N-methyltransferase: CAMKMT.
* Protein N6,N6-dimethyl-L-lysine => Protein N6,N6,N6-trimethyl-L-lysine. S-Adenosyl-L-methionine + Protein N6,N6-dimethyl-L-lysine <=> S-Adenosyl-L-homocysteine + Protein N6,N6,N6-trimethyl-L-lysine (R04867, EC 2.1.1.354, 2.1.1.355, 2.1.1.356, 2.1.1.359, 2.1.1.360, 2.1.1.366, 2.1.1.60). Catalysed by [histone H3]-lysine4 N-trimethyltransferase ASH1L: ASH1L; [histone H3]-lysine4 N-trimethyltransferase MLL1: KMT2A; [histone H3]-lysine4 N-trimethyltransferase MLL3: KMT2C; [histone H3]-lysine4 N-trimethyltransferase MLL5: KMT2E; [histone H3]-lysine9 N-trimethyltransferase SUV39H: SUV39H2; [histone H3]-lysine9 N-trimethyltransferase EHMT: EHMT1; [histone H3]-N6,N6-dimethyl-lysine9 N-methyltransferase: SETDB1 (104390376); [histone H3]-lysine4 N-trimethyltransferase SETD1: SETD1B; [histone H3]-lysine36 N-trimethyltransferase: SETD2; [histone H3]-lysine36 N-dimethyltransferase NSD2: NSD2; [histone H3]-lysine4 N-dimethyltransferase / [histone H3]-lysine27 N-dimethyltransferase: NSD3; [histone H3]-lysine4/36 N-trimethyltransferase SMYD: SMYD3, SMYD2, SMYD1; [histone H3]-lysine79 N-trimethyltransferase: DOT1L; [histone H3]-lysine27 N-trimethyltransferase EZH2: EZH2; [histone H3]-lysine9 N-trimethyltransferase PRDM2: PRDM2; [histone H3]-lysine36 N-dimethyltransferase NSD1: NSD1; [histone H3]-lysine27 N-trimethyltransferase EZH1: EZH1; [histone H3]-lysine9 N-trimethyltransferase SETDB2: SETDB2; calmodulin-lysine N-methyltransferase: CAMKMT.
* N6,N6,N6-Trimethyl-L-lysine => (3S)-3-Hydroxy-N6,N6,N6-trimethyl-L-lysine. N6,N6,N6-Trimethyl-L-lysine + 2-Oxoglutarate + Oxygen <=> (3S)-3-Hydroxy-N6,N6,N6-trimethyl-L-lysine + Succinate + CO2 (R03451, EC 1.14.11.8). Catalysed by trimethyllysine dioxygenase: TMLHE (104393949).
* 4-Trimethylammoniobutanal => 4-Trimethylammoniobutanoate. 4-Trimethylammoniobutanal + NAD+ + H2O <=> 4-Trimethylammoniobutanoate + NADH + H+ (R03283, EC 1.2.1.3, 1.2.1.47). Catalysed by aldehyde dehydrogenase (NAD+): 104398916, 104398975, ALDH2 (104389435); aldehyde dehydrogenase family 9 member A1: ALDH9A1 (104392904); aldehyde dehydrogenase family 7 member A1: ALDH7A1.
* 4-Trimethylammoniobutanoate => Carnitine. 4-Trimethylammoniobutanoate + 2-Oxoglutarate + Oxygen <=> Carnitine + Succinate + CO2 (R02397, EC 1.14.11.1). Catalysed by gamma-butyrobetaine dioxygenase: BBOX1 (104394626).
